Pathway: Thermogenesis - Pan troglodytes (chimpanzee)
KEGG pathway ptr04714
Organism: Pan troglodytes (chimpanzee) (Eukaryotes > Animals > Mammals > Primates)
Derived from the reference map by orthology, which does not show that the pathway is active here.
Class: Organismal Systems > Environmental adaptation

Thermogenesis is essential for warm-blooded animals, ensuring normal cellular and physiological function under conditions of environmental challenge. Thermogenesis in brown and beige adipose tissue is mainly controlled by norepinephrine, which is released from sympathetic nervous system in response to cold or dietary stimuli. The mitochondrial uncoupling protein 1 (UCP1) is responsible for the process whereby chemical energy is converted into heat in these adipocytes. Activation of these adipocytes leads to an increase in calorie consumption and is expected to improve overweight conditions, providing a potential strategy for treating obesity and its related metabolic disorders.

Interactions and regulation (reference wiring, genes placed by orthology)
* Triiodothyronine indirectly inhibits PRKAA1 group (PRKAA1, PRKAA2, PRKAB1, PRKAB2, PRKAG1, PRKAG2, PRKAG3).
* PRKAA1 group indirectly inhibits L-Noradrenaline.
* L-Noradrenaline activates ADRB3.
* ADRB3 activates GNAS/104003639 [GNAS].
* GNAS/104003639 [GNAS] activates ADCY1 group (ADCY1, ADCY2, ADCY3, ADCY4, ADCY5, ADCY6, ADCY7, ADCY8, ADCY9, ADCY10, 462679 [ADCY10]).
* ADCY1 group activates 3',5'-Cyclic AMP.
* 3',5'-Cyclic AMP activates PRKACA group (PRKACA, PRKY, PRKACB, PRKACG, PRKX).
* PRKACA group activates PLIN1, LIPE, CREB1 group (CREB1, CREB3L1, CREB3L4, CREB3, CREB3L3, CREB3L2, CREB5), KDM3B/KDM3A and MAP3K5 by phosphorylation.
* MAP3K5 activates MAP2K3 group (MAP2K3, 107972404 [MAP2K3], 112206088 [MAP2K3], 746715 [MAP2K3]) by phosphorylation.
* MAP2K3 group activates MAPK11 group (MAPK11, MAPK14, MAPK13, MAPK12) by phosphorylation.
* MAPK11 group activates PPARGC1A and ATF2 by phosphorylation.
* PPARGC1A induces expression of UCP1.
* ATF2 induces expression of PPARGC1A, FGF21, ZNF516 and UCP1.
* ZNF516 binds KDM1A.
* KDM3B/KDM3A binds SMARCA4 group (SMARCA4, SMARCA2, SMARCB1, SMARCC2, SMARCC1, SMARCD1, SMARCD2, SMARCD3, SMARCE1, ACTB, actin, ACTG1, ACTL6A, ACTL6B, ARID1A, ARID1B, DPF3, DPF1, 469722 [ACTB_G1]) and PPARG.
* KDM3B/KDM3A induces expression of UCP1.
* SMARCA4 group binds PPARG.
* CREB1 group induces expression of ZNF516 and UCP1.
* PLIN1 acts indirectly on LIPE.
* Anandamide activates CNR1.
* CNR1 inhibits ADCY1 group.
* 2-Arachidonoylglycerol activates CNR1.
* PRDM16 binds ZNF516 and KDM1A.
* Nicotine indirectly inhibits PRKAA1 group.
* Estradiol-17beta indirectly inhibits PRKAA1 group.
* GCG indirectly inhibits PRKAA1 group.
* BMP8A/BMP8B indirectly inhibits PRKAA1 group.
* Fatty acid activates UCP1.
* FGF21 activates FGFR1.
* FGFR1 activates FRS2.
* FRS2 activates GRB2.
* GRB2 activates SOS2/SOS1.
* SOS2/SOS1 activates HRAS/KRAS/NRAS.
* HRAS/KRAS/NRAS indirectly activates RPS6KA3 group (RPS6KA3, RPS6KA1, RPS6KA2, RPS6KA6).
* RPS6KA3 group inhibits TSC1/TSC2 by phosphorylation.
* TSC1/TSC2 inhibits RHEB.
* RHEB activates RPTOR, MTOR and MLST8.
* MTOR binds MLST8.
* MTOR activates RPS6KB1/RPS6KB2 by phosphorylation.
* RPS6KB1/RPS6KB2 activates RPS6/746839 [RP-S6e] by phosphorylation.
* RPS6/746839 [RP-S6e] induces expression of UCP1 and FGF21.
* RPTOR binds MTOR.
* KLB binds FGFR1.
* NPR1 activates 3',5'-Cyclic GMP.
* 3',5'-Cyclic GMP activates PRKG2/PRKG1.
* PRKG2/PRKG1 activates PLIN1, LIPE and MAPK11 group by phosphorylation.
* AKT1S1 inhibits RPTOR and MTOR.

Genes
* 107970891: LOW QUALITY PROTEIN: succinate dehydrogenase [ubiquinone] flavoprotein subunit [K00234; EC 1.3.5.1]
* SDHA (107974583): succinate dehydrogenase [ubiquinone] flavoprotein subunit, mitochondrial [K00234; EC 1.3.5.1]
* SDHB (456526): succinate dehydrogenase [ubiquinone] iron-sulfur subunit, mitochondrial [K00235; EC 1.3.5.1]
* SDHC (747462): succinate dehydrogenase cytochrome b560 subunit, mitochondrial isoform X2 [K00236]
* 112207632: LOW QUALITY PROTEIN: succinate dehydrogenase [ubiquinone] cytochrome b small subunit [K00237]
* SDHD (451547): succinate dehydrogenase [ubiquinone] cytochrome b small subunit, mitochondrial isoform X2 [K00237]
* UQCRFS1 (741344): cytochrome b-c1 complex subunit Rieske, mitochondrial [K00411; EC 7.1.1.8]
* CYTB (807858): cytochrome b [K00412]
* CYC1 (472893): cytochrome c1, heme protein, mitochondrial [K00413]
* UQCRC1 (460348): cytochrome b-c1 complex subunit 1, mitochondrial [K00414]
* UQCRC2 (468094): cytochrome b-c1 complex subunit 2, mitochondrial [K00415]
* UQCRH (456466): cytochrome b-c1 complex subunit 6, mitochondrial [K00416]
* UQCRH (742376): cytochrome b-c1 complex subunit 6 [K00416]
* 107974919: ubiquinol-cytochrome c reductase subunit 7 [K00417]
* UQCRB (464294): cytochrome b-c1 complex subunit 7 [K00417]
* 743898: ubiquinol-cytochrome c reductase subunit 7 [K00417]
* UQCRQ (107974864): cytochrome b-c1 complex subunit 8 [K00418]
* UQCRQ (471631): ubiquinol-cytochrome c reductase complex III subunit VII [K00418]
* UQCR10 (735808): cytochrome b-c1 complex subunit 9 isoform X1 [K00419]
* 742582: ubiquinol-cytochrome c reductase subunit 9 [K00419]
* UQCR11 (743144): cytochrome b-c1 complex subunit 10 [K00420]
* MGLL (739167): monoglyceride lipase isoform X6 [K01054; EC 3.1.1.23]
* ACSL5 (450739): long-chain-fatty-acid--CoA ligase 5 isoform X3 [K01897; EC 6.2.1.3]
* ACSL3 (459974): long-chain-fatty-acid--CoA ligase 3 [K01897; EC 6.2.1.3]
* ACSL1 (461631): long-chain-fatty-acid--CoA ligase 1 [K01897; EC 6.2.1.3]
* ACSL6 (462044): long-chain-fatty-acid--CoA ligase 6 [K01897; EC 6.2.1.3]
* ACSL4 (740279): long-chain-fatty-acid--CoA ligase 4 isoform X2 [K01897; EC 6.2.1.3]
* ATP8 (807862): ATP synthase F0 subunit 8 [K02125]
* ATP6 (807859): ATP synthase F0 subunit 6 [K02126]
* ATP5PB (457109): ATP synthase F(0) complex subunit B1, mitochondrial [K02127]
* 104005313: F-type H+-transporting ATPase subunit c [K02128]
* ATP5MC2 (451943): ATP synthase F(0) complex subunit C2, mitochondrial isoform X2 [K02128]
* ATP5MC1 (455195): ATP synthase F(0) complex subunit C1, mitochondrial [K02128]
* 467320: F-type H+-transporting ATPase subunit c [K02128]
* ATP5MC3 (470584): ATP synthase F(0) complex subunit C3, mitochondrial [K02128]
* 745138: F-type H+-transporting ATPase subunit c [K02128]
* ATP5ME (129143827): F-type H+-transporting ATPase subunit e [K02129]
* ATP5ME (461042): ATP synthase subunit e, mitochondrial isoform X1 [K02129]
* 104006944: F-type H+-transporting ATPase subunit f [K02130]
* 466932: F-type H+-transporting ATPase subunit f [K02130]
* ATP5MF (736774): ATP synthase subunit f, mitochondrial isoform X2 [K02130]
* 740112: F-type H+-transporting ATPase subunit f [K02130]
* 740429: F-type H+-transporting ATPase subunit f [K02130]
* ATP5PF (744512): ATP synthase-coupling factor 6, mitochondrial isoform X1 [K02131]
* ATP5F1A (455397): ATP synthase subunit alpha, mitochondrial precursor [K02132]
* ATP5F1B (451999): ATP synthase subunit beta, mitochondrial [K02133; EC 7.1.2.2]
* ATP5F1D (742197): ATP synthase subunit delta, mitochondrial [K02134]
* ATP5F1E (100613526): ATP synthase subunit epsilon, mitochondrial [K02135]
* 735962: ATP synthase subunit epsilon-like protein [K02135]
* ATP5F1C (450294): ATP synthase subunit gamma, mitochondrial isoform X1 [K02136]
* ATP5PO (473976): ATP synthase subunit O, mitochondrial [K02137]
* 129135916: F-type H+-transporting ATPase subunit d [K02138]
* 467061: F-type H+-transporting ATPase subunit d [K02138]
* ATP5PD (736468): ATP synthase subunit d, mitochondrial [K02138]
* ATP5MGL (100615411): LOW QUALITY PROTEIN: ATP synthase subunit g 2, mitochondrial [K02140]
* ATP5MG (742541): ATP synthase subunit g, mitochondrial [K02140]
* COX1 (807866): cytochrome c oxidase subunit I [K02256; EC 7.1.1.9]
* COX10 (465445): protoheme IX farnesyltransferase, mitochondrial [K02257; EC 2.5.1.141]
* COX11 (748332): cytochrome c oxidase assembly protein COX11, mitochondrial isoform X1 [K02258]
* COX15 (744451): cytochrome c oxidase assembly protein COX15 homolog isoform X2 [K02259; EC 1.17.99.9]
* COX17 (100609675): cytochrome c oxidase copper chaperone [K02260]
* COX2 (807864): cytochrome c oxidase subunit II [K02261]
* COX3 (807869): cytochrome c oxidase subunit III [K02262]
* 100610650: LOW QUALITY PROTEIN: cytochrome c oxidase subunit 4 isoform 1 [K02263]
* COX4I1 (454391): cytochrome c oxidase subunit 4 isoform 1, mitochondrial [K02263]
* COX4I2 (469913): uncharacterized protein COX4I2 isoform X3 [K02263]
* COX5A (453750): cytochrome c oxidase subunit 5A, mitochondrial precursor [K02264]
* COX5B (741789): cytochrome c oxidase subunit 5B, mitochondrial [K02265]
* COX6A1 (100616508): cytochrome c oxidase subunit 6A1, mitochondrial [K02266]
* 462655: cytochrome c oxidase subunit 6a [K02266]
* COX6A2 (742678): cytochrome c oxidase subunit 6A2, mitochondrial [K02266]
* 112207846: cytochrome c oxidase subunit 6B1 [K02267]
* COX6B2 (469014): cytochrome c oxidase subunit 6B2 [K02267]
* COX6B1 (745426): cytochrome c oxidase subunit 6B1 [K02267]
* COX6C (741071): cytochrome c oxidase subunit 6C [K02268]
* COX7A1 (100609529): cytochrome c oxidase subunit 7A1, mitochondrial [K02270]
* 129143885: cytochrome c oxidase subunit 7a [K02270]
* COX7A2L (459181): cytochrome c oxidase subunit 7A-related protein, mitochondrial [K02270]
* COX7A2 (738626): cytochrome c oxidase subunit 7A2, mitochondrial [K02270]
* COX7B2 (100615314): cytochrome c oxidase subunit 7B2, mitochondrial [K02271]
* COX7B (465727): cytochrome c oxidase subunit 7B, mitochondrial [K02271]
* 107968018: cytochrome c oxidase subunit 7c [K02272]
* 107969751: cytochrome c oxidase subunit 7c [K02272]
* COX7C (739452): cytochrome c oxidase subunit 7C, mitochondrial precursor [K02272]
* 740780: cytochrome c oxidase subunit 7C [K02272]
* COX8C (100608033): cytochrome c oxidase subunit 8C [K02273]
* COX8A (742828): cytochrome c oxidase subunit 8A, mitochondrial precursor [K02273]
* HRAS (466302): GTPase HRas isoform X1 [K02833]
* RPS6 (469976): 40S ribosomal protein S6 [K02991]
* 746839: small subunit ribosomal protein S6e [K02991]
* SOS2 (452897): son of sevenless homolog 2 isoform X1 [K03099]
* SOS1 (459171): son of sevenless homolog 1 isoform X2 [K03099]
* ND1 (807867): NADH dehydrogenase subunit 1 [K03878; EC 7.1.1.2]
* ND2 (807865): NADH dehydrogenase subunit 2 [K03879; EC 7.1.1.2]
* ND3 (807870): NADH dehydrogenase subunit 3 [K03880; EC 7.1.1.2]
* ND4 (807863): NADH dehydrogenase subunit 4 [K03881; EC 7.1.1.2]
* ND4L (807868): NADH dehydrogenase subunit 4L [K03882; EC 7.1.1.2]
* ND5 (807860): NADH dehydrogenase subunit 5 [K03883; EC 7.1.1.2]
* ND6 (807861): NADH dehydrogenase subunit 6 [K03884; EC 7.1.1.2]
* NDUFS1 (459896): NADH-ubiquinone oxidoreductase 75 kDa subunit, mitochondrial precursor [K03934; EC 7.1.1.2]
* NDUFS2 (747334): NADH dehydrogenase [ubiquinone] iron-sulfur protein 2, mitochondrial precursor [K03935; EC 7.1.1.2]
* NDUFS3 (451175): NADH dehydrogenase [ubiquinone] iron-sulfur protein 3, mitochondrial precursor [K03936; EC 7.1.1.2]
* NDUFS4 (461878): NADH dehydrogenase [ubiquinone] iron-sulfur protein 4, mitochondrial precursor [K03937]
* 100613331: NADH dehydrogenase [ubiquinone] iron-sulfur protein 5-like [K03938]
* 107969209: NADH dehydrogenase [ubiquinone] iron-sulfur protein 5-like [K03938]
* NDUFS5 (456776): NADH dehydrogenase [ubiquinone] iron-sulfur protein 5 [K03938]
* NDUFS6 (742848): NADH dehydrogenase [ubiquinone] iron-sulfur protein 6, mitochondrial precursor [K03939]
* NDUFS7 (100126358): NADH dehydrogenase [ubiquinone] iron-sulfur protein 7, mitochondrial precursor [K03940; EC 7.1.1.2]
* NDUFS8 (451375): NADH dehydrogenase [ubiquinone] iron-sulfur protein 8, mitochondrial precursor [K03941; EC 7.1.1.2]
* NDUFV1 (747209): NADH dehydrogenase [ubiquinone] flavoprotein 1, mitochondrial precursor [K03942; EC 7.1.1.2]
* 100608425: LOW QUALITY PROTEIN: NADH dehydrogenase [ubiquinone] flavoprotein 2 [K03943; EC 7.1.1.2]
* NDUFV2 (455295): NADH dehydrogenase [ubiquinone] flavoprotein 2, mitochondrial precursor [K03943; EC 7.1.1.2]
* NDUFV3 (736470): NADH dehydrogenase [ubiquinone] flavoprotein 3, mitochondrial precursor [K03944]
* NDUFA1 (100608263): NADH dehydrogenase [ubiquinone] 1 alpha subcomplex subunit 1 [K03945]
* NDUFA2 (462119): NADH dehydrogenase [ubiquinone] 1 alpha subcomplex subunit 2 isoform X3 [K03946]
* NDUFA3 (100614219): NADH dehydrogenase [ubiquinone] 1 alpha subcomplex subunit 3 [K03947]
* COXFA4L2 (100609725): NADH dehydrogenase [ubiquinone] 1 alpha subcomplex subunit 4-like 2 isoform X1 [K03948]
* 107967339: NADH dehydrogenase (ubiquinone) 1 alpha subcomplex subunit 4 [K03948]
* 107968821: NADH dehydrogenase (ubiquinone) 1 alpha subcomplex subunit 4 [K03948]
* 107970442: NADH dehydrogenase (ubiquinone) 1 alpha subcomplex subunit 4 [K03948]
* 107971002: NADH dehydrogenase (ubiquinone) 1 alpha subcomplex subunit 4 [K03948]
* 129138685: NADH dehydrogenase (ubiquinone) 1 alpha subcomplex subunit 4 [K03948]
* 739861: cytochrome c oxidase subunit NDUFA4-like [K03948]
* COXFA4 (741211): cytochrome c oxidase subunit NDUFA4 [K03948]
* NDUFA5 (463686): NADH dehydrogenase [ubiquinone] 1 alpha subcomplex subunit 5 [K03949]
* NDUFA6 (458981): NADH dehydrogenase [ubiquinone] 1 alpha subcomplex subunit 6 [K03950]
* NDUFA7 (743262): NADH dehydrogenase [ubiquinone] 1 alpha subcomplex subunit 7 [K03951]
* NDUFA8 (464897): NADH dehydrogenase [ubiquinone] 1 alpha subcomplex subunit 8 [K03952]
* NDUFA9 (451766): NADH dehydrogenase [ubiquinone] 1 alpha subcomplex subunit 9, mitochondrial precursor [K03953]
* NDUFA10 (470696): NADH dehydrogenase [ubiquinone] 1 alpha subcomplex subunit 10, mitochondrial precursor [K03954]
* NDUFAB1 (744435): acyl carrier protein, mitochondrial precursor [K03955]
* NDUFA11 (739803): NADH dehydrogenase [ubiquinone] 1 alpha subcomplex subunit 11 [K03956]
* 129143618: NADH dehydrogenase (ubiquinone) 1 beta subcomplex subunit 1 [K03957]
* NDUFB1 (453115): NADH dehydrogenase [ubiquinone] 1 beta subcomplex subunit 1 [K03957]
* NDUFB2 (463780): NADH dehydrogenase [ubiquinone] 1 beta subcomplex subunit 2, mitochondrial precursor [K03958]
* 107968313: NADH dehydrogenase [ubiquinone] 1 beta subcomplex subunit 3-like [K03959]
* NDUFB3 (459871): NADH dehydrogenase [ubiquinone] 1 beta subcomplex subunit 3 [K03959]
* NDUFB4 (460612): NADH dehydrogenase [ubiquinone] 1 beta subcomplex subunit 4 [K03960]
* 461194: NADH dehydrogenase (ubiquinone) 1 beta subcomplex subunit 4 [K03960]
* NDUFB5 (471008): NADH dehydrogenase [ubiquinone] 1 beta subcomplex subunit 5, mitochondrial precursor [K03961]
* NDUFB6 (100611615): NADH dehydrogenase [ubiquinone] 1 beta subcomplex subunit 6 [K03962]
* NDUFB7 (468748): NADH dehydrogenase [ubiquinone] 1 beta subcomplex subunit 7 [K03963]
* NDUFB8 (744716): NADH dehydrogenase [ubiquinone] 1 beta subcomplex subunit 8, mitochondrial precursor [K03964]
* NDUFB9 (464380): NADH dehydrogenase [ubiquinone] 1 beta subcomplex subunit 9 [K03965]
* NDUFB10 (746648): NADH dehydrogenase [ubiquinone] 1 beta subcomplex subunit 10 [K03966]
* NDUFC1 (461494): NADH dehydrogenase [ubiquinone] 1 subunit C1, mitochondrial [K03967]
* NDUFC2 (451445): NADH dehydrogenase [ubiquinone] 1 subunit C2 [K03968]
* ADRB3 (464113): beta-3 adrenergic receptor [K04143]
* CNR1 (472066): cannabinoid receptor 1 [K04277]
* PRKACA (107966260): cAMP-dependent protein kinase catalytic subunit alpha isoform X1 [K04345; EC 2.7.11.11]
* PRKY (449495): protein kinase, X-linked [K04345; EC 2.7.11.11]
* PRKACA (455776): protein kinase, cAMP-dependent, catalytic, alpha [K04345; EC 2.7.11.11]
* PRKACB (469367): cAMP-dependent protein kinase catalytic subunit beta isoform X11 [K04345; EC 2.7.11.11]
* PRKACG (472944): cAMP-dependent protein kinase catalytic subunit gamma [K04345; EC 2.7.11.11]
* PRKX (751063): cAMP-dependent protein kinase catalytic subunit PRKX-like; K04345 protein kinase A [K04345; EC 2.7.11.11]
* FGFR1 (464122): fibroblast growth factor receptor 1 isoform X1 [K04362; EC 2.7.10.1]
* GRB2 (737245): growth factor receptor-bound protein 2 [K04364]
* RPS6KA3 (450110): ribosomal protein S6 kinase alpha-3 isoform X1 [K04373; EC 2.7.11.1]
* RPS6KA1 (456664): ribosomal protein S6 kinase alpha-1 isoform X5 [K04373; EC 2.7.11.1]
* RPS6KA2 (463127): ribosomal protein S6 kinase alpha-2 isoform X1 [K04373; EC 2.7.11.1]
* RPS6KA6 (743327): ribosomal protein S6 kinase alpha-6 isoform X1 [K04373; EC 2.7.11.1]
* MAP3K5 (463023): mitogen-activated protein kinase kinase kinase 5 isoform X1 [K04426; EC 2.7.11.25]
* 107972404: dual specificity mitogen-activated protein kinase kinase 3 isoform X1 [K04432; EC 2.7.12.2]
* 112206088: dual specificity mitogen-activated protein kinase kinase 3-like [K04432; EC 2.7.12.2]
* MAP2K3 (454515): mitogen-activated protein kinase kinase 3 [K04432; EC 2.7.12.2]
* 746715: dual specificity mitogen-activated protein kinase kinase 3-like; K04432 mitogen-activated protein kinase kinase 3 [K04432; EC 2.7.12.2]
* MAPK11 (104003820): mitogen-activated protein kinase 11 [K04441; EC 2.7.11.24]
* MAPK14 (450161): mitogen-activated protein kinase 14 [K04441; EC 2.7.11.24]
* MAPK13 (462644): mitogen-activated protein kinase 13 [K04441; EC 2.7.11.24]
* MAPK12 (747077): mitogen-activated protein kinase 12 isoform X1 [K04441; EC 2.7.11.24]
* ATF2 (101059354): cyclic AMP-dependent transcription factor ATF-2 [K04450]
* ATF2 (739083): activating transcription factor 2 [K04450]
* 104003639: neuroendocrine secretory protein 55 [K04632]
* GNAS (469986): guanine nucleotide-binding protein G(s) subunit alpha isoform X5 [K04632]
* RPS6KB1 (468426): ribosomal protein S6 kinase beta-1 isoform X1 [K04688; EC 2.7.11.1]
* RPS6KB2 (746903): ribosomal protein S6 kinase beta-2 [K04688; EC 2.7.11.1]
* GCG (100609153): glucagon [K05259]
* ACTB (450133): actin, cytoplasmic 1 [K05692]
* 469722: LOW QUALITY PROTEIN: actin-like [K05692]
* actin (744996): K05692 actin beta/gamma 1 [K05692]
* ACTG1 (746570): actin, cytoplasmic 2 [K05692]
* CREB1 (459901): cyclic AMP-responsive element-binding protein 1 isoform X1 [K05870]
* LIPE (456076): hormone-sensitive lipase isoform X1 [K07188; EC 3.1.1.79]
* PRKAA1 (471564): 5'-AMP-activated protein kinase catalytic subunit alpha-1 isoform X1 [K07198; EC 2.7.11.31]
* PRKAA2 (741802): 5'-AMP-activated protein kinase catalytic subunit alpha-2 isoform X1 [K07198; EC 2.7.11.31]
* PRKAB1 (452297): 5'-AMP-activated protein kinase subunit beta-1 [K07199]
* PRKAB2 (457245): 5'-AMP-activated protein kinase subunit beta-2 [K07199]
* PRKAG1 (451872): 5'-AMP-activated protein kinase subunit gamma-1 isoform X3 [K07200]
* PRKAG2 (463879): 5'-AMP-activated protein kinase subunit gamma-2 isoform X7 [K07200]
* PRKAG3 (470648): 5'-AMP-activated protein kinase subunit gamma-3 isoform X1 [K07200]
* PPARGC1A (461140): peroxisome proliferator-activated receptor gamma coactivator 1-alpha isoform X1 [K07202]
* MTOR (457945): serine/threonine-protein kinase mTOR isoform X1 [K07203; EC 2.7.11.1]
* RPTOR (454949): regulatory-associated protein of mTOR isoform X1 [K07204]
* TSC1 (464818): hamartin isoform X1 [K07206]
* TSC2 (468086): tuberin isoform X1 [K07207]
* RHEB (463880): GTP-binding protein Rheb isoform X2 [K07208]
* PRKG2 (461217): cGMP-dependent protein kinase 2 [K07376, K19477; EC 2.7.11.12, 2.7.11.12]
* PRKG1 (744467): cGMP-dependent protein kinase 1 isoform X2 [K07376; EC 2.7.11.12]
* KRAS (473387): GTPase KRas isoform X1 [K07827]
* NRAS (742713): GTPase NRas [K07828]
* ADCY1 (463392): adenylate cyclase type 1 [K08041; EC 4.6.1.1]
* ADCY2 (100608010): adenylate cyclase type 2 isoform X1 [K08042; EC 4.6.1.1]
* ADCY3 (459070): adenylate cyclase type 3 isoform X1 [K08043; EC 4.6.1.1]
* ADCY4 (452819): adenylate cyclase type 4 isoform X1 [K08044; EC 4.6.1.1]
* ADCY5 (470905): adenylate cyclase type 5 isoform X1 [K08045; EC 4.6.1.1]
* ADCY6 (451866): adenylate cyclase type 6 [K08046; EC 4.6.1.1]
* ADCY7 (473278): adenylate cyclase type 7 isoform X1 [K08047; EC 4.6.1.1]
* ADCY8 (464400): adenylate cyclase type 8 isoform X1 [K08048; EC 4.6.1.1]
* ADCY9 (453869): adenylate cyclase type 9 isoform X1 [K08049; EC 4.6.1.1]
* MLST8 (453830): target of rapamycin complex subunit LST8 isoform X1 [K08266]
* PPARG (460178): peroxisome proliferator-activated receptor gamma isoform X2 [K08530]
* CPT1A (451382): carnitine O-palmitoyltransferase 1, liver isoform isoform X1 [K08765; EC 2.3.1.21]
* CPT2 (737945): carnitine O-palmitoyltransferase 2, mitochondrial isoform X1 [K08766; EC 2.3.1.21]
* PLIN1 (467755): perilipin-1 isoform X1 [K08768]
* UCP1 (461504): mitochondrial brown fat uncoupling protein 1 [K08769]
* NDUFAF3 (460361): NADH dehydrogenase [ubiquinone] 1 alpha subcomplex assembly factor 3 [K09008]
* CREB5 (463318): cyclic AMP-responsive element-binding protein 5 isoform X4 [K09047]
* CREB3L1 (451704): cyclic AMP-responsive element-binding protein 3-like protein 1 [K09048]
* CREB3L4 (457341): cyclic AMP-responsive element-binding protein 3-like protein 4 isoform X1 [K09048]
* CREB3 (465081): cyclic AMP-responsive element-binding protein 3 [K09048]
* CREB3L3 (468672): cyclic AMP-responsive element-binding protein 3-like protein 3 isoform X3 [K09048]
* CREB3L2 (738928): cyclic AMP-responsive element-binding protein 3-like protein 2 isoform X1 [K09048]
* 462679: adenylate cyclase type 10-like isoform X1 [K11265; EC 4.6.1.1]
* ADCY10 (469570): adenylate cyclase type 10 isoform X9 [K11265; EC 4.6.1.1]
* ACTL6A (460863): actin-like protein 6A [K11340]
* NDUFB11 (473588): NADH dehydrogenase [ubiquinone] 1 beta subcomplex subunit 11, mitochondrial precursor [K11351]
* NDUFA12 (452134): NADH dehydrogenase [ubiquinone] 1 alpha subcomplex subunit 12 [K11352]
* NDUFA13 (455877): NADH dehydrogenase [ubiquinone] 1 alpha subcomplex subunit 13 [K11353]
* SIRT6 (737026): NAD-dependent protein deacetylase sirtuin-6 isoform X1 [K11416; EC 2.3.1.286]
* KDM1A (456614): lysine-specific histone demethylase 1A isoform X1 [K11450; EC 1.14.99.66]
* SMARCA4 (455720): transcription activator BRG1 isoform X1 [K11647; EC 5.6.2.-]
* SMARCA2 (464965): LOW QUALITY PROTEIN: probable global transcription activator SNF2L2 [K11647; EC 5.6.2.-]
* SMARCB1 (458702): SWI/SNF-related matrix-associated actin-dependent regulator of chromatin subfamily B member 1 isoform X3 [K11648]
* SMARCC2 (451985): SWI/SNF complex subunit SMARCC2 isoform X1 [K11649]
* SMARCC1 (460337): SWI/SNF complex subunit SMARCC1 isoform X1 [K11649]
* SMARCD1 (451889): SWI/SNF-related matrix-associated actin-dependent regulator of chromatin subfamily D member 1 isoform X1 [K11650]
* SMARCD2 (454776): SWI/SNF-related matrix-associated actin-dependent regulator of chromatin subfamily D member 2 isoform X2 [K11650]
* SMARCD3 (463885): SWI/SNF-related matrix-associated actin-dependent regulator of chromatin subfamily D member 3 isoform X1 [K11650]
* SMARCE1 (454655): SWI/SNF-related matrix-associated actin-dependent regulator of chromatin subfamily E member 1 isoform X4 [K11651]
* ACTL6B (739528): actin-like protein 6B [K11652]
* ARID1A (456665): AT-rich interactive domain-containing protein 1A isoform X2 [K11653]
* ARID1B (463090): AT-rich interactive domain-containing protein 1B isoform X5 [K11653]
* NPR1 (457329): atrial natriuretic peptide receptor 1 isoform X1 [K12323; EC 4.6.1.2]
* NPPA (736416): natriuretic peptides A [K12334]
* NPPB (469801): natriuretic peptides B [K12335]
* FRS2 (467064): fibroblast growth factor receptor substrate 2 [K12461]
* SLC25A29 (453160): mitochondrial basic amino acids transporter isoform X1 [K15109]
* SLC25A20 (460354): mitochondrial carnitine/acylcarnitine carrier protein [K15109]
* KDM3B (462095): lysine-specific demethylase 3B isoform X6 [K15601; EC 1.14.11.65]
* KDM3A (470424): lysine-specific demethylase 3A [K15601; EC 1.14.11.65]
* AKT1S1 (456218): proline-rich AKT1 substrate 1 [K16184]
* BMP8A (112204155): bone morphogenetic protein 8A [K16622]
* BMP8B (746141): bone morphogenetic protein 8B [K16622]
* 112207805: patatin-like phospholipase domain-containing protein 2 [K16816; EC 3.1.1.3]
* PNPLA2 (450937): patatin-like phospholipase domain-containing protein 2 [K16816; EC 3.1.1.3]
* COX18 (461264): mitochondrial inner membrane protein COX18 isoform X1 [K17797]
* NDUFAF1 (739838): NADH dehydrogenase [ubiquinone] 1 alpha subcomplex assembly factor 1 [K18159]
* NDUFAF2 (461857): NADH dehydrogenase [ubiquinone] 1 alpha subcomplex assembly factor 2 [K18160]
* NDUFAF4 (735873): NADH dehydrogenase [ubiquinone] 1 alpha subcomplex assembly factor 4 [K18161]
* NDUFAF6 (464293): NADH dehydrogenase [ubiquinone] 1 alpha subcomplex assembly factor 6 [K18163]
* NDUFAF7 (459157): NADH dehydrogenase [ubiquinone] 1 alpha subcomplex assembly factor 7 [K18164]
* COA1 (736211): cytochrome c oxidase assembly factor 1 [K18173]
* COA3 (741519): cytochrome c oxidase assembly factor 3, animal type [K18175]
* COA4 (451415): cytochrome c oxidase assembly factor 4 [K18177]
* COA5 (100612731): cytochrome c oxidase assembly factor 5 [K18178]
* COA6 (742750): cytochrome c oxidase assembly factor 6 [K18179]
* COA7 (469326): cytochrome c oxidase assembly factor 7 [K18180]
* COX16 (101057907): cytochrome c oxidase assembly protein subunit 16 [K18182]
* COX20 (736354): cytochrome c oxidase assembly protein subunit 20 [K18184]
* CPT1B (470253): carnitine O-palmitoyltransferase 1, muscle isoform [K19523; EC 2.3.1.21]
* CPT1C (748258): carnitine O-palmitoyltransferase 1, brain isoform isoform X1 [K19524; EC 2.3.1.21]
* DPF3 (739260): zinc finger protein DPF3 isoform X1 [K22198]
* DPF1 (748599): zinc finger protein neuro-d4 isoform X1 [K22198]
* KLB (471168): beta-klotho [K22404]
* PRDM16 (457227): PR domain zinc finger protein 16 isoform X1 [K22410; EC 2.1.1.367]
* ZNF516 (455480): zinc finger protein 516 isoform X1 [K22411]
* FGF21 (468948): fibroblast growth factor 21 [K22429]
* NDUFAF8 (743776): NADH dehydrogenase [ubiquinone] 1 alpha subcomplex assembly factor 8 [K24726]
